Organism: Spongiibacter IMCC21906, genome GCF_001010805.1 (Gammaproteobacteria); 5 of 7 orthologous groups of one pathway present.

- NrdD, Anaerobic ribonucleoside-triphosphate reductase (COG1328; EC 1.1.98.6): IMCC21906_RS05620 (WP_047011345.1, 954 aa)
  a ribonucleoside 5'-triphosphate + formate + H(+) = a 2'-deoxyribonucleoside 5'-triphosphate + CO2 + H2O
- Dcd, dCTP deaminase (COG0717; EC 3.5.4.13): IMCC21906_RS07035 (WP_047011574.1, 188 aa)
  dCTP + H2O + H(+) = dUTP + NH4(+)
- Dut2, Dimeric dUTPase (COG4508; EC 3.6.1.23): IMCC21906_RS10735 (WP_047013348.1, 198 aa)
  dUTP + H2O = dUMP + diphosphate + H(+)
- ThyA, Thymidylate synthase (COG0207; EC 2.1.1.45): IMCC21906_RS03895 (WP_047011080.1, 279 aa)
  dUMP + (6R)-5,10-methylene-5,6,7,8-tetrahydrofolate = 7,8-dihydrofolate + dTMP
- Tmk, Thymidylate kinase (COG0125; EC 2.7.4.9): IMCC21906_RS10615 (WP_047012147.1, 215 aa)
  dTMP + ATP = dTDP + ADP
Not found in this genome: Dut (COG0756), ThyX (COG1351)

Pathway or system: Thymidylate biosynthesis.
